Lipopolysaccharide biosynthesis - Vigna radiata (mung bean)
KEGG pathway vra00540
Organism: Vigna radiata (mung bean) (Eukaryotes > Plants > Eudicots > Pea family)
The steps and any description are KEGG's general ones. This genome's genes are matched to them by orthology.
Class: Metabolism > Glycan biosynthesis and metabolism

[KDO2-lipid A biosynthesis, Raetz pathway, LpxL-LpxM type (module M00060, partly present)]
(1) UDP-N-acetyl-alpha-D-glucosamine => UDP-3-O-(3-hydroxytetradecanoyl)-N-acetylglucosamine. (3R)-3-Hydroxytetradecanoyl-[acyl-carrier protein] + UDP-N-acetyl-alpha-D-glucosamine <=> Acyl-carrier protein + UDP-3-O-(3-hydroxytetradecanoyl)-N-acetylglucosamine (R04567, EC 2.3.1.129). Catalysed by UDP-N-acetylglucosamine acyltransferase: 106769850.
(2) UDP-3-O-(3-hydroxytetradecanoyl)-N-acetylglucosamine => UDP-3-O-(3-hydroxytetradecanoyl)-D-glucosamine. UDP-3-O-(3-hydroxytetradecanoyl)-N-acetylglucosamine + H2O <=> UDP-3-O-(3-hydroxytetradecanoyl)-D-glucosamine + Acetate (R04587, EC 3.5.1.108). Catalysed by UDP-3-O-[3-hydroxymyristoyl] N-acetylglucosamine deacetylase: 106777157.
(3) UDP-3-O-(3-hydroxytetradecanoyl)-D-glucosamine => UDP-2,3-bis(3-hydroxytetradecanoyl)glucosamine. UDP-3-O-(3-hydroxytetradecanoyl)-D-glucosamine + (3R)-3-Hydroxytetradecanoyl-[acyl-carrier protein] <=> UDP-2,3-bis(3-hydroxytetradecanoyl)glucosamine + Acyl-carrier protein (R04550, EC 2.3.1.191). Catalysed by UDP-3-O-[3-hydroxymyristoyl] glucosamine N-acyltransferase: 106777143.
(4) UDP-2,3-bis(3-hydroxytetradecanoyl)glucosamine => Lipid X. Reaction R04549. No gene is listed for this step.
(5) UDP-2,3-bis(3-hydroxytetradecanoyl)glucosamine + Lipid X => Lipid A disaccharide. UDP-2,3-bis(3-hydroxytetradecanoyl)glucosamine + Lipid X <=> UDP + Lipid A disaccharide (R04606, EC 2.4.1.182). Catalysed by lipid-A-disaccharide synthase: 106754772, 106780044.
(6) Lipid A disaccharide => 2,3,2'3'-Tetrakis(3-hydroxytetradecanoyl)-D-glucosaminyl-1,6-beta-D-glucosamine 1,4'-bisphosphate. ATP + Lipid A disaccharide <=> ADP + 2,3,2'3'-Tetrakis(3-hydroxytetradecanoyl)-D-glucosaminyl-1,6-beta-D-glucosamine 1,4'-bisphosphate (R04657, EC 2.7.1.130). Catalysed by tetraacyldisaccharide 4'-kinase: 106780156.
(7) 2,3,2'3'-Tetrakis(3-hydroxytetradecanoyl)-D-glucosaminyl-1,6-beta-D-glucosamine 1,4'-bisphosphate => 3-Deoxy-D-manno-octulosonyl-lipid IV(A). 2,3,2'3'-Tetrakis(3-hydroxytetradecanoyl)-D-glucosaminyl-1,6-beta-D-glucosamine 1,4'-bisphosphate + CMP-3-deoxy-D-manno-octulosonate <=> 3-Deoxy-D-manno-octulosonyl-lipid IV(A) + CMP (R04658, EC 2.4.99.12). Catalysed by 3-deoxy-D-manno-octulosonic-acid transferase: 106771403.
(8) 3-Deoxy-D-manno-octulosonyl-lipid IV(A) => KDO2-lipid IVA. 3-Deoxy-D-manno-octulosonyl-lipid IV(A) + CMP-3-deoxy-D-manno-octulosonate <=> KDO2-lipid IVA + CMP (R05074, EC 2.4.99.13). Catalysed by 3-deoxy-D-manno-octulosonic-acid transferase: 106771403.
(9) KDO2-lipid IVA => Lauroyl-KDO2-lipid IV(A). Reaction R05146. No gene is listed for this step.
(10) Lauroyl-KDO2-lipid IV(A) => KDO2-lipid A. Reaction R05075. No gene is listed for this step.

[Further reactions]
  3-Deoxy-D-manno-octulosonyl-lipid IV(A) + CMP-3-deoxy-D-manno-octulosonate <=> Di[3-deoxy-D-manno-octulosonyl]-lipid IV(A) + CMP (R06285, EC 2.4.99.13). Catalysed by 3-deoxy-D-manno-octulosonic-acid transferase: 106771403.
